EIF5A hypusination in Oryza glumipatula

Class: Protein modification. Proteins placed by automatic annotation (unreviewed entries).

Member: deoxyhypusine monooxygenase (EC 1.14.99.29). Genes: OGLUM12G04550 (A0A0E0BPE0), OGLUM12G21170 (A0A0E0BVH9)
  [eIF5A protein]-deoxyhypusine + AH2 + O2 = [eIF5A protein]-hypusine + A + H2O [RHEA:14101]
